Signalling to RAS

Organism: Dictyostelium discoideum
Source: Reactome R-DDI-167044; GO: Ras protein signal transduction (GO:0007265)

Inferred computationally, by protein orthology, from the curated human pathway; names of forms and residue numbers follow that pathway's proteins.

Part of: Signalling to ERKs
Sub-pathways:
- p38MAPK events

PMID: 11520933

Members (sub-pathways included) (38): DDB_G0280437, DDB_G0293786, gefA, gefAA, gefB, gefBB, gefC, gefD, gefE, gefF, gefG, gefH, gefI, gefJ, gefK, gefL, gefM, gefO, gefP, gefQ, gefR, gefS, gefV, gefW, gefY, rasB, rasC, rasD, rasG, rasS, rasU, rasV, rasW, rasX, rasY, rasZ, rsmA, rsmB